# Fatty acid biosynthesis - Candidatus Nitrosopumilus koreensis
KEGG pathway nkr00061
Organism: Candidatus Nitrosopumilus koreensis (Prokaryotes > Archaea > Nitrososphaerota > Nitrosopumilus)
Derived from the reference map by orthology, which does not show that the pathway is active here.
Class: Metabolism > Lipid metabolism

## Reactions
* Acetoacetyl-[acp] <=> (3R)-3-Hydroxybutanoyl-[acyl-carrier protein]. (3R)-3-Hydroxybutanoyl-[acyl-carrier protein] + NADP+ <=> Acetoacetyl-[acp] + NADPH + H+ (R04533, EC 1.1.1.100). Catalysed by 3-oxoacyl-[acyl-carrier protein] reductase: NKOR_00570.
* 3-Oxohexanoyl-[acp] <=> (3R)-3-Hydroxyhexanoyl-[acyl-carrier protein]. (3R)-3-Hydroxyhexanoyl-[acyl-carrier protein] + NADP+ <=> 3-Oxohexanoyl-[acp] + NADPH + H+ (R04953, EC 1.1.1.100). Catalysed by 3-oxoacyl-[acyl-carrier protein] reductase: NKOR_00570.
* 3-Oxooctanoyl-[acp] <=> (3R)-3-Hydroxyoctanoyl-[acyl-carrier protein]. (3R)-3-Hydroxyoctanoyl-[acyl-carrier protein] + NADP+ <=> 3-Oxooctanoyl-[acp] + NADPH + H+ (R04536, EC 1.1.1.100). Catalysed by 3-oxoacyl-[acyl-carrier protein] reductase: NKOR_00570.
* 3-Oxodecanoyl-[acp] <=> (3R)-3-Hydroxydecanoyl-[acyl-carrier protein]. (3R)-3-Hydroxydecanoyl-[acyl-carrier protein] + NADP+ <=> 3-Oxodecanoyl-[acp] + NADPH (R04534, EC 1.1.1.100). Catalysed by 3-oxoacyl-[acyl-carrier protein] reductase: NKOR_00570.
* 3-Oxododecanoyl-[acp] <=> (3R)-3-Hydroxydodecanoyl-[acyl-carrier protein]. (3R)-3-Hydroxydodecanoyl-[acyl-carrier protein] + NADP+ <=> 3-Oxododecanoyl-[acp] + NADPH + H+ (R04964, EC 1.1.1.100). Catalysed by 3-oxoacyl-[acyl-carrier protein] reductase: NKOR_00570.
* 3-Oxotetradecanoyl-[acp] <=> (3R)-3-Hydroxytetradecanoyl-[acyl-carrier protein]. (3R)-3-Hydroxytetradecanoyl-[acyl-carrier protein] + NADP+ <=> 3-Oxotetradecanoyl-[acp] + NADPH + H+ (R04566, EC 1.1.1.100). Catalysed by 3-oxoacyl-[acyl-carrier protein] reductase: NKOR_00570.
* 3-Oxohexadecanoyl-[acp] <=> (3R)-3-Hydroxypalmitoyl-[acyl-carrier protein]. (3R)-3-Hydroxypalmitoyl-[acyl-carrier protein] + NADP+ <=> 3-Oxohexadecanoyl-[acp] + NADPH + H+ (R04543, EC 1.1.1.100). Catalysed by 3-oxoacyl-[acyl-carrier protein] reductase: NKOR_00570.
* 3-Oxoacyl-[acyl-carrier protein] <=> (3R)-3-Hydroxyacyl-[acyl-carrier protein]. (3R)-3-Hydroxyacyl-[acyl-carrier protein] + NADP+ <=> 3-Oxoacyl-[acyl-carrier protein] + NADPH + H+ (R02767, EC 1.1.1.100). Catalysed by 3-oxoacyl-[acyl-carrier protein] reductase: NKOR_00570.
* 3-Oxostearoyl-[acp] <=> (3R)-3-Hydroxyoctadecanoyl-[acyl-carrier protein]. 3-Oxostearoyl-[acp] + NADPH + H+ <=> (3R)-3-Hydroxyoctadecanoyl-[acyl-carrier protein] + NADP+ (R07763, EC 1.1.1.100). Catalysed by 3-oxoacyl-[acyl-carrier protein] reductase: NKOR_00570.
